Pyruvate metabolism in Pilibacter termitis ATCC BAA 1030
Subsystem of EMBL GEMs Pilibacter termitis ATCC BAA 1030, a genome-scale metabolic model of Pilibacter termitis ATCC BAA 1030. It holds 9 reactions and 13 genes.
The model file names no subsystems; reactions are grouped by the subsystem or pathway that their identifiers have in BiGG, VMH, KEGG or MetaCyc, so a group may be only a fragment of its pathway.

1. Acetate kinase (ACKr), EC 2.7.2.15
   Acetate + ATP ⇌ Acetyl phosphate + ADP  (cytosol)
   Genes: WP_078807781.1

2. Phosphotransacetylase (PTAr), EC 2.3.1.8
   Acetyl-CoA + Phosphate ⇌ Acetyl phosphate + CoA  (cytosol)
   Genes: WP_078807491.1

3. Alcohol dehydrogenase (ethanol) (ALCD2x), EC 1.1.1.71
   Ethanol + NAD+ ⇌ Acetaldehyde + H+ + NADH  (cytosol)
   Genes: WP_078806086.1

4. Acetaldehyde dehydrogenase (acetylating) (ACALD), EC 1.2.1.10
   Acetaldehyde + CoA + NAD+ ⇌ Acetyl-CoA + H+ + NADH  (cytosol)
   Genes: WP_078806077.1 or WP_078808330.1

5. Aldose reductase (acetol) (ALR3)
   Acetol + H+ + NADPH → (S)-Propane-1,2-diol + NADP+  (cytosol)
   Genes: WP_078807045.1

6. D-Lactaldehyde NAD+ oxidoreductase (glutathione-formylating) (LALDO)
   Reduced glutathione + D-Lactaldehyde + NAD+ ⇌ H+ + (R)-S-Lactoylglutathione + NADH  (cytosol)

7. Oxaloacetate decarboxylase (OAADC), EC 4.1.1.3
   H+ + Oxaloacetate → CO2 + Pyruvate  (cytosol)
   Genes: WP_078808116.1

8. Pyruvate formate lyase (PFL), EC 2.3.1.54
   CoA + Pyruvate → Acetyl-CoA + Formate  (cytosol)
   Genes: WP_078806088.1 or (WP_078805984.1 and WP_078805985.1) or (WP_078806088.1 and WP_078807515.1) or (WP_078807011.1 and WP_078807602.1)

9. Oxaloacetate decarboxylase sodium pump (OAADCS)
   H+ [cytosol] + 2 Sodium [cytosol] + Oxaloacetate [cytosol] → CO2 [cytosol] + Pyruvate [cytosol] + 2 Sodium [periplasm]

Genes: WP_078806077.1, WP_078808330.1, WP_078807781.1, WP_078806086.1, WP_078807045.1, WP_078808116.1, WP_078806088.1, WP_078805984.1, WP_078805985.1, WP_078807515.1, WP_078807011.1, WP_078807602.1, WP_078807491.1